Phospholipid metabolism in Fictibacillus solisalsi

Class: Lipid metabolism. Proteins placed by automatic annotation (unreviewed entries).

Member: acyl phosphate:glycerol-3-phosphate acyltransferase (EC 2.3.1.275). Genes: plsY (SAMN04488137_1426, A0A1G9V8H7), plsY (SAMN04488137_1883, A0A1G9VZQ5), plsY (SAMN04488137_4511, A0A1H0BF48)
  an acyl phosphate + sn-glycerol 3-phosphate = a 1-acyl-sn-glycero-3-phosphate + phosphate [RHEA:34075]
Member: phosphate acyltransferase (EC 2.3.1.274). Genes: plsX (SAMN04488137_1185, A0A1G9UVL4)
  a fatty acyl-[ACP] + phosphate = an acyl phosphate + holo-[ACP] [RHEA:42292]
